Carotenoid biosynthesis - Bordetella genomosp. 8
KEGG pathway bgv00906
Organism: Bordetella genomosp. 8 (Prokaryotes > Bacteria > Betaproteobacteria > Bordetella)
Genes are placed on KEGG's reference pathway by orthology. The organism may not use every step.
Class: Metabolism > Metabolism of terpenoids and polyketides

[Reactions]
- Geranylgeranyl diphosphate => Prephytoene diphosphate. 2 Geranylgeranyl diphosphate <=> Diphosphate + Prephytoene diphosphate (R02065, EC 2.5.1.32). Catalysed by 15-cis-phytoene synthase: CAL12_18185.
- Prephytoene diphosphate => 15-cis-Phytoene. Prephytoene diphosphate <=> Diphosphate + 15-cis-Phytoene (R04218, EC 2.5.1.32). Catalysed by 15-cis-phytoene synthase: CAL12_18185.
- Prephytoene diphosphate => 15-cis-Phytoene. Prephytoene diphosphate <=> all-trans-Phytoene + Diphosphate (R07270, EC 2.5.1.32). Catalysed by 15-cis-phytoene synthase: CAL12_18185.
